Type VI secretion system in Pelagibacterium halotolerans B2

Genome GCF_000230555.1 (Alphaproteobacteria); 1 of 25 orthologous groups present.

- TagO, Type VI secretion system-associated protein TagO/VasI/EvfG (COG6040): KKY_RS03160 (WP_014129849.1, 212 aa)
Not found in this genome: TssA (COG3515), TssB (COG3516), TssC (COG3517), TssD (COG3157), TssE (COG3518), TssF (COG3519), TssG (COG3520), TssI (COG3501), TssJ (COG3521), TssK (COG3522), TssL (COG3455), TssM (COG3523), TssN (COG6047), TssO (COG6048), Fha1 (COG3456), PAAR (COG4104), TagF (COG3913), TagJ (COG4455), Tai4 (COG6045), Tsi6 (COG6042), Tsi6 (COG6043), TsiV (COG6046), Tae4 (COG6044), VasL (COG6041)
